Organism: Tenebrionibacter intestinalis. Proteins placed by automatic annotation (unreviewed entries).

Sub-pathway: (S)-dihydroorotate from bicarbonate
Step 1 of 3: carbamoyl-phosphate synthase (glutamine-hydrolyzing) (EC 6.3.5.5); glutaminase (EC 3.5.1.2). Genes: carA (JJB97_14560, A0A8K0V3Q3)
  hydrogencarbonate + L-glutamine + 2 ATP + H2O = carbamoyl phosphate + L-glutamate + 2 ADP + phosphate + 2 H(+) [RHEA:18633]
  L-glutamine + H2O = L-glutamate + NH4(+) [RHEA:15889]
Step 1 of 3: carbamoyl-phosphate synthase (glutamine-hydrolyzing) (EC 6.3.5.5); carbamoyl-phosphate synthase (ammonia) (EC 6.3.4.16). Genes: carB (JJB97_14555, A0A8K0V668)
  hydrogencarbonate + L-glutamine + 2 ATP + H2O = carbamoyl phosphate + L-glutamate + 2 ADP + phosphate + 2 H(+) [RHEA:18633]
  hydrogencarbonate + NH4(+) + 2 ATP = carbamoyl phosphate + 2 ADP + phosphate + 2 H(+) [RHEA:18029]
Step 2 of 3: aspartate carbamoyltransferase (EC 2.1.3.2). Genes: pyrB (JJB97_09900, A0A8K0V5S6)
  carbamoyl phosphate + L-aspartate = N-carbamoyl-L-aspartate + phosphate + H(+) [RHEA:20013]
Step 3 of 3: dihydroorotase (EC 3.5.2.3). Genes: pyrC (JJB97_13680, A0A8K0XYF6)
  (S)-dihydroorotate + H2O = N-carbamoyl-L-aspartate + H(+) [RHEA:24296]

Sub-pathway: orotate from (S)-dihydroorotate (quinone route)
Step 1 of 1: dihydroorotate dehydrogenase (quinone) (EC 1.3.5.2). Genes: pyrD (JJB97_13390, A0A8K0V394)
  (S)-dihydroorotate + a quinone = orotate + a quinol [RHEA:30187]

Sub-pathway: UMP from orotate
Step 1 of 2: orotate phosphoribosyltransferase (EC 2.4.2.10). Genes: pyrE (JJB97_13830, A0A8K0XXI1)
  orotidine 5'-phosphate + diphosphate = orotate + 5-phospho-alpha-D-ribose 1-diphosphate [RHEA:10380]
Step 2 of 2: orotidine-5'-phosphate decarboxylase (EC 4.1.1.23). Genes: pyrF (JJB97_10965, A0A8K0V1P7)
  orotidine 5'-phosphate + H(+) = UMP + CO2 [RHEA:11596]

Pathway: UMP biosynthesis via de novo pathway (pyrimidine metabolism) in Tenebrionibacter intestinalis.
